One subsystem of AGORA2 Syntrophus gentianae DSM 8423, a genome-scale metabolic model of Syntrophus gentianae DSM 8423, version 2.01: 23 reactions and 24 genes.

1. (R)-2,3-Dihydroxy-3-methylpentanoate:NADP+ oxidoreductase, EC 1.1.1.86
   (R)-2,3-Dihydroxy-3-methylpentanoate + Nicotinamide adenine dinucleotide phosphate <=> (R)-3-Hydroxy-3-methyl-2-oxopentanoate + proton + Nicotinamide adenine dinucleotide phosphate - reduced  (cytosol)
   Genes: BMY10_RS02120

2. (S)-2-Aceto-2-hydroxybutanoate isomerase, EC 1.1.1.86, 5.4.99.3
   (S)-2-Aceto-2-hydroxybutanoate <=> (R)-3-Hydroxy-3-methyl-2-oxopentanoate  (cytosol)
   Genes: BMY10_RS02120

3. acyl-CoA dehydrogenase (Isobutiryl-CoA), EC 1.3.8.1
   2 isobutyryl-CoA(4-) + O2 => 2 2-Methylprop-2-enoyl-CoA + 2 Water  (cytosol)
   Genes: BMY10_RS05670 or BMY10_RS16440 or BMY10_RS13640 or BMY10_RS11730 or BMY10_RS12170 or BMY10_RS05645 or BMY10_RS11705

4. dihydroxy-acid dehydratase (2,3-dihydroxy-3-methylbutanoate), EC 4.2.1.9
   (R)-2,3-Dihydroxy-3-methylbutanoate => 3-methyl-2-oxobutanoate + Water  (cytosol)
   Genes: BMY10_RS02125

5. 3-methyl-2-oxobutanoate synthase, EC 2.3.3.13, 4.1.3.12
   3-Carboxy-3-hydroxy-4-methylpentanoate + Coenzyme A + proton <=> 3-methyl-2-oxobutanoate + Acetyl-CoA + Water  (cytosol)
   Genes: BMY10_RS02645 or BMY10_RS11465

6. Valine Transaminase, EC 2.6.1.42, 2.6.1.6
   2-Oxoglutarate + L-valine <=> 3-methyl-2-oxobutanoate + L-glutamate  (cytosol)
   Genes: BMY10_RS05730

7. Isoleucine Transaminase, EC 2.6.1.42
   2-Oxoglutarate + L-isoleucine <=> 3-methyl-2-oxopentanoate + L-glutamate  (cytosol)
   Genes: BMY10_RS05730

8. 2-oxoisovalerate dehydrogenase (acylating; 3-methyl-2-oxopentanoate), EC 1.2.1.25
   3-methyl-2-oxopentanoate + Coenzyme A + Nicotinamide adenine dinucleotide => 2-methylbutanoyl-CoA(4-) + Carbon dioxide + Nicotinamide adenine dinucleotide - reduced  (cytosol)

9. (S)-2-methylbutanoyl-CoA:oxygen 2,3-oxidoreductase, EC 1.3.8.1
   2 2-methylbutanoyl-CoA(4-) + O2 => 2 2-methylcrotonoyl-CoA(4-) + 2 Water  (cytosol)
   Genes: BMY10_RS05645 or BMY10_RS12170 or BMY10_RS11705 or BMY10_RS13640 or BMY10_RS11730 or BMY10_RS16440 or BMY10_RS05670

10. Leucine Transaminase, EC 2.6.1.42, 2.6.1.6, 2.6.1.67
   2-Oxoglutarate + L-leucine <=> 4-methyl-2-oxopentanoate + L-glutamate  (cytosol)
   Genes: BMY10_RS05730

11. 2-oxoisovalerate dehydrogenase (acylating; 4-methyl-2-oxopentaoate), EC 1.2.1.25
   4-methyl-2-oxopentanoate + Coenzyme A + Nicotinamide adenine dinucleotide <=> Carbon dioxide + Isovaleryl-CoA + Nicotinamide adenine dinucleotide - reduced  (cytosol)

12. Dihydroxy-acid dehydratase (2,3-dihydroxy-3-methylpentanoate), EC 4.2.1.9
   (R)-2,3-Dihydroxy-3-methylpentanoate => 3-methyl-2-oxopentanoate + Water  (cytosol)
   Genes: BMY10_RS02125

13. 3 hydroxyisobutyrate dehydrogenase, EC 1.1.1.31
   3-hydroxy-2-methylpropanoate + Nicotinamide adenine dinucleotide => 2-methyl-3-oxopropanoate + proton + Nicotinamide adenine dinucleotide - reduced  (cytosol)
   Genes: BMY10_RS06370

14. 3-isopropylmalate dehydrogenase (EC 1.1.1.85)
   3-Carboxy-2-hydroxy-4-methylpentanoate + Nicotinamide adenine dinucleotide <=> 3-Carboxy-4-methyl-2-oxopentanoate + proton + Nicotinamide adenine dinucleotide - reduced  (cytosol)
   Genes: BMY10_RS02650

15. 3-isopropylmalate dehydratase, EC 4.2.1.33
   3-Carboxy-2-hydroxy-4-methylpentanoate <=> 2-Isopropylmaleate + Water  (cytosol)
   Genes: BMY10_RS02635 or BMY10_RS02640 or (BMY10_RS02640 and BMY10_RS02635)

16. 2-isopropylmalate hydratase, EC 4.2.1.33
   2-Isopropylmaleate + Water <=> 3-Carboxy-3-hydroxy-4-methylpentanoate  (cytosol)
   Genes: BMY10_RS02635 or BMY10_RS02640 or (BMY10_RS02635 and BMY10_RS02640)

17. ketol-acid reductoisomerase (2,3-dihydroxy-3-methylbutanoate), EC 1.1.1.86
   (R)-2,3-Dihydroxy-3-methylbutanoate + Nicotinamide adenine dinucleotide phosphate <=> (S)-2-Acetolactate + proton + Nicotinamide adenine dinucleotide phosphate - reduced  (cytosol)
   Genes: BMY10_RS02120

18. 2-Acetolactate pyruvate-lyase (carboxylating), EC 2.2.1.6
   (S)-2-Acetolactate + Thiamine diphosphate <=> Hydroxy ethyl Thiamin diphosphate + Pyruvate  (cytosol)
   Genes: (BMY10_RS02115 or BMY10_RS02105) and (BMY10_RS12380 or BMY10_RS02100 or BMY10_RS02110)

19. (S)-2-Aceto-2-hydroxybutanoate pyruvate-lyase (carboxylating), EC 2.2.1.6
   2-Oxobutanoate + Hydroxy ethyl Thiamin diphosphate <=> (S)-2-Aceto-2-hydroxybutanoate + Thiamine diphosphate  (cytosol)
   Genes: (BMY10_RS12380 or BMY10_RS02110 or BMY10_RS02100) and (BMY10_RS02115 or BMY10_RS02105)

20. pyruvatethiamin diphosphate acetaldehydetransferase, EC 2.2.1.6
   proton + Pyruvate + Thiamine diphosphate => Carbon dioxide + Hydroxy ethyl Thiamin diphosphate  (cytosol)
   Genes: (BMY10_RS02105 or BMY10_RS02115) and (BMY10_RS02110 or BMY10_RS02100 or BMY10_RS12380)

21. (S)-2-Acetolactate isomerase, EC 5.4.99.3, 1.1.1.86
   (S)-2-Acetolactate <=> 2-Oxo-3-hydroxyisovalerate  (cytosol)
   Genes: BMY10_RS02120

22. ketol-acid reductoisomerase (2,3-dihydroxy-3-methylbutanoate), EC 1.1.1.86
   (R)-2,3-Dihydroxy-3-methylbutanoate + Nicotinamide adenine dinucleotide phosphate <=> 2-Oxo-3-hydroxyisovalerate + proton + Nicotinamide adenine dinucleotide phosphate - reduced  (cytosol)
   Genes: BMY10_RS02120

23. 2-Methylacetyl-CoA thiolase, EC 2.3.1.16
   2-methylacetoacetyl-CoA(4-) + Coenzyme A => Acetyl-CoA + Propanoyl-CoA  (cytosol)
   Genes: BMY10_RS06355 or BMY10_RS00605 or BMY10_RS13730

Genes: BMY10_RS02120, BMY10_RS02645, BMY10_RS11465, BMY10_RS12380, BMY10_RS02110, BMY10_RS02100, BMY10_RS02115, BMY10_RS02105, BMY10_RS05645, BMY10_RS12170, BMY10_RS11705, BMY10_RS13640, BMY10_RS11730, BMY10_RS16440, BMY10_RS05670, BMY10_RS02125, BMY10_RS06370, BMY10_RS05730, BMY10_RS02650, BMY10_RS02635, BMY10_RS02640, BMY10_RS06355, BMY10_RS00605, BMY10_RS13730

Subsystem: Valine, leucine, and isoleucine metabolism